Lipids in Roseovarius azorensis DSM 100674
Subsystem of EMBL GEMs Roseovarius azorensis DSM 100674, a genome-scale metabolic model of Roseovarius azorensis DSM 100674. It holds 5 reactions and 2 genes.
The model file names no subsystems; reactions are grouped by the subsystem or pathway that their identifiers have in BiGG, VMH, KEGG or MetaCyc, so a group may be only a fragment of its pathway.

1. Acetyl CoA C acyltransferase  decanoyl CoA (ACACT5r_1), EC 2.3.1.16
   Acetyl-CoA + Decanoyl CoA <=> 3-Oxododecanoyl-CoA + Coenzyme A  (cytosol)

2. Acetyl CoA C acyltransferase  dodecanoyl CoA (ACACT6r_1)
   Acetyl-CoA + Dodecanoyl CoA n C120CoA <=> 3-Oxotetradecanoyl-CoA + Coenzyme A  (cytosol)

3. Acyl CoA dehydrogenase  2 methylbutnoyl CoA (ACOAD20), EC 1.3.99.2
   O2 + 2 2-Methylbutanoyl-CoA => 2 H2O + 2 Trans-2-Methylbut-2-enoyl-CoA  (cytosol)
   Genes: WP_093030684.1

4. Acyl CoA dehydrogenase  decanoyl CoA (ACOAD4_1), EC 1.1.1, 1.3.99.3
   Nicotinamide adenine dinucleotide + Decanoyl CoA <=> Trans-Dec-2-enoyl-CoA + H+ + Nicotinamide adenine dinucleotide - reduced  (cytosol)
   Genes: WP_093030684.1 or WP_093032623.1

5. Acyl CoA dehydrogenase  dodecanoyl CoA (ACOAD5_1)
   Nicotinamide adenine dinucleotide + Dodecanoyl CoA n C120CoA <=> H+ + Nicotinamide adenine dinucleotide - reduced + Trans Dodec 2 enoyl CoA  (cytosol)
   Genes: WP_093030684.1 or WP_093032623.1